Other glycan degradation - Trametes versicolor
KEGG pathway tvs00511
Organism: Trametes versicolor (Eukaryotes > Fungi > Basidiomycetes > Agaricomycetes)
Derived from the reference map by orthology, which does not show that the pathway is active here.
Only part of this genome's gene assignments is listed here.
Class: Metabolism > Glycan biosynthesis and metabolism

## Genes
  TRAVEDRAFT_30268: glycoside hydrolase family 38 protein [K01191; EC 3.2.1.24]
  TRAVEDRAFT_162659: glycoside hydrolase family 2 protein [K01192; EC 3.2.1.25]
  TRAVEDRAFT_164019: uncharacterized protein [K01227; EC 3.2.1.96]
  TRAVEDRAFT_175547: N-acetylhexosaminidase [K12373; EC 3.2.1.52]
  TRAVEDRAFT_60488: N-acetylhexosaminidase [K12373; EC 3.2.1.52]
